MGAT2: predicted functional interactions
Reactome functional interaction network. Organism: Homo sapiens.

- MGAT2 has a predicted functional interaction (classifier score) with MAN1A1 (0.91).